Cadherin signaling - Hippoglossus stenolepis (Pacific halibut)
KEGG pathway hsp04519
Organism: Hippoglossus stenolepis (Pacific halibut) (Eukaryotes > Animals > Fishes > other Teleostei)
Derived from the reference map by orthology, which does not show that the pathway is active here.

## Interactions and regulation (reference wiring, genes placed by orthology)
- The complex of wasf1 + abi2b/118120114 [ABI2] + brk1 + nckap1l/nckap1 + cyfip2/cyfip1 activates arpc5b group (arpc5b, arpc4, arpc3, arpc1b, arpc1a, arpc2, 118118069 [ARPC5], 118105126 [ARPC4], zgc:86896, zgc:101810, 118118826 [ACTR2]).
- arpc5b group activates actb1 group (actb1, actb2, 118114725 [ACTB_G1], 118114726 [ACTB_G1], 124851089 [ACTB_G1]).
- wnt16 group (wnt16, wnt4, wnt4b, wnt1, wnt2ba, wnt2, wnt3, wnt3a, wnt5b, wnt5a, wnt6b, wnt7ba, wnt7aa, wnt7bb, wnt7ab, wnt8b, wnt10b, wnt10a, wnt11, wnt9a, wnt9b, 118111528 [WNT2]) activates the complex of lrp6/lrp5 + fzd9b group (fzd9b, fzd10, fzd2, fzd8a, fzd5, fzd3a, fzd3b, fzd1, fzd4, fzd6, 118118325 [FZD5_8], 118113477 [FZD3], 118119825 [FZD1_7]).
- The complex of lrp6/lrp5 + fzd9b group activates 118106596 [DVL].
- 118106596 [DVL] inhibits the complex of gsk3ba + axin1 group (axin1, 118121858 [AXIN1], 118123519 [AXIN2], 118125190 [AXIN2]) + apc2/apc.
- cdh2 group (cdh2, cdh4, cdh5, cdh7a, cdh10a, cdh11, cdh13, cdh15, cdh16, cdh17, cdh27, cdh26.1, cdh23, 118110790 [CDH4], 118098835 [CDH20], 118102254 [CDH22], 118109098 [CDH1], 118118848 [CDH1], 124851067 [CDH1]) dissociates from ctnnd1 group (ctnnd1, ctnnd2a, ctnnd2b, 118112073 [CTNND1]) and ctnnb1/118124788 [CTNNB1].
- ctnnd1 group inhibits 118110576 [RHOA]/118110812 [RHOA].
- 118110576 [RHOA]/118110812 [RHOA] activates rock1/rock2a/118099269 [ROCK2].
- rock1/rock2a/118099269 [ROCK2] indirectly activates ikbkb group (ikbkb, ikbkg, 118100852 [IKBKA], 118118677 [IKBKA]).
- ikbkb group activates nfkbiab/118099823 [NFKBIA] by phosphorylation.
- nfkbiab/118099823 [NFKBIA] dissociates from the complex of nfkb1 + rela.
- ctnnb1/118124788 [CTNNB1] indirectly activates ctnnb1/118124788 [CTNNB1].
- ctnnb1/118124788 [CTNNB1] dissociates from ctnna1/ctnna2.
- ctnnb1/118124788 [CTNNB1] activates the complex of lef1 group (lef1, tcf7, tcf7l2, tcf7l1b, tcf7l1a, 118102942 [TCF7]) + crebbpa group (crebbpa, ep300b, crebbpb, 118100302 [EP300]).
- ctnna1/ctnna2 inhibits ikbkb group.
- gsk3ba inhibits ctnnb1/118124788 [CTNNB1] by phosphorylation.
- 118112000 [PCDHA]/118122524 [PCDHA] inhibits ptk2bb/118103620 [PTK2B] and ptk2aa/118113315 [PTK2].
- ptk2bb/118103620 [PTK2B] inhibits rac1b group (rac1b, rac2, rac3a, 118100454 [RAC1], 118100767 [RAC3]).
- ptk2bb/118103620 [PTK2B] inhibits gsk3ba by phosphorylation.
- rac1b group activates wasf1.
- axin1 group activates the complex of gsk3ba + apc2/apc + csnk1a1.
- ppp1r1b/118100872 [PPP1R1B] inhibits ppp1cc group (ppp1cc, ppp1caa, 118099407 [PPP1C], 118100486 [PPP1C], 118102789 [PPP1C], 118116488 [PPP1C]).
- cdh2 group binds ctnnb1/118124788 [CTNNB1], jupa/118124080 [JUP] and ctnnd1 group.
- cdh2 group activates egfra/erbb2/118098524 [EGFR], fgfr1a/fgfr1b, met, flt4/kdr, igf1ra/igf1rb and pdgfra/pdgfrb/118122120 [PDGFRB].
- ctnnd1 group activates arhgap35a/arhgap35b.
- arhgap35a/arhgap35b inhibits 118110576 [RHOA]/118110812 [RHOA].
- jupa/118124080 [JUP] binds ctnna1/ctnna2.
- ctnna1/ctnna2 binds ajuba/118111253 [AJUBA]/118113770 [AJUBA], actb1 group and afdna group (afdna, lima1a, tjp1b, tjp1a, actn4, actn1, 118116763 [FMN1], 118116601 [AF6], 118104451 [LIMA1], 118118985 [VCL]).
- ctnna1/ctnna2 activates the complex of wwc1 + nf2b/nf2a.
- ajuba/118111253 [AJUBA]/118113770 [AJUBA] indirectly activates the complex of tead3b group (tead3b, tead1b, tead1a, tead3a, 118109394 [TEAD]) + yap1/118122603 [YAP1].
- ajuba/118111253 [AJUBA]/118113770 [AJUBA] inhibits the complex of lats1/lats2 + mob1a/118125694 [MOB1].
- The complex of lats1/lats2 + mob1a/118125694 [MOB1] inhibits the complex of tead3b group + yap1/118122603 [YAP1] by phosphorylation.
- afdna group binds actb1 group.
- ctnnb1/118124788 [CTNNB1] binds ctnna1/ctnna2.
- wwc1 activates the complex of lats1/lats2 + mob1a/118125694 [MOB1].
- nf2b/nf2a activates the complex of sav1 + stk3.
- The complex of sav1 + stk3 activates lats1/lats2 by phosphorylation.
- pcdh7b group (pcdh7b, pcdh20, pcdh20l, pcdh11, pcdh1a, pcdh7a, 118112310 [PCDHD1], 118113167 [PCDHD1]) inhibits ppp1cc group and ctnnb1/118124788 [CTNNB1].
- pcdh17 group (pcdh17, pcdh12, pcdh18b, pcdh19, pcdh10b, pcdh8.1, pcdh8.2, pcdh10a, pcdh18a, si:ch73-233f7.1, 118117272 [PCDH12_17_18], 118119628 [PCDH12_17_18], 118121682 [PCDH12_17_18]) indirectly activates the complex of gsk3ba + apc2/apc + csnk1a1.
- pcdh17 group activates taok2b group (taok2b, taok1a, taok3a, taok1b, taok2a, taok3b).
- pcdh17 group binds cdh2/cdh11.
- mapk11 group (mapk11, mapk12b, mapk14b, mapk12a, mapk14a, mapk13, zgc:171775) activates the complex of cdh2 + pcdh17 group + taok2b group.
- egfra/erbb2/118098524 [EGFR] indirectly activates rras2 group (rras2, mrasa, hrasb, kras, zgc:55558).
- rras2 group activates raf1a.
- raf1a activates map2k1/map2k2a by phosphorylation.
- map2k1/map2k2a activates mapk1/mapk3 by phosphorylation.
- pcdh17 group binds cdh2 and the complex of wasf1 + abi2b/118120114 [ABI2] + brk1 + nckap1l/nckap1 + cyfip2/cyfip1.
- The complex of wasf1 + abi2b/118120114 [ABI2] + brk1 + nckap1l/nckap1 + cyfip2/cyfip1 activates arpc5b group.
- actb1 group indirectly activates cdh2 and gabrr3a group (gabrr3a, gabra6a, gabra4, gabra2a, gabra5, gabra1, gabra3, gabra6b, gabrb2a, gabrb1, gabrb3, gabrd, gabrg1, gabrg2, gabrzb, gabrb4, 118098273 [GABRR], 118099097 [GABRR], 118099947 [GABRR], 118115877 [GABRR], 118103595 [GABRA], 118112810 [GABRA], 118103594 [GABRB], 118122676 [GABRB], 118103137 [GABRG], 118120613 [GABRG], 118112461 [GABRP]).
- pcdh17 group binds gabrr3a group.
- erbin inhibits shoc2.
- shoc2 activates rras2 group.
- pkp1a/118105372 [PKP1] inhibits the complex of ywhae1 group (ywhae1, ywhag2, ywhag1, 118121876 [YWHAE]) + yap1/118122603 [YAP1].
- pkp2 indirectly activates yap1/118122603 [YAP1].
- cdh23 binds ush1c/ush1ga/118100162 [USH1G].
- ush1c/ush1ga/118100162 [USH1G] binds myo1d group (myo1d, myo1ea, myo1eb, myo1ha, myo1b, myo1f, myo1g, myo1hb, myo7aa, myo7ab, 118105802 [MYO1], 118121743 [MYO1]).
- wnt16 group activates the complex of lrp6/lrp5 + fzd9b group.
- The complex of lrp6/lrp5 + fzd9b group indirectly activates ctnnb1/118124788 [CTNNB1].
- ctnnb1/118124788 [CTNNB1] activates the complex of lef1 group + crebbpa group.
- The complex of 118104227 [DSG2] + dsc2l binds the complex of pkp3a group (pkp3a, pkp1a, pkp2, 118111039 [PKP3], 118105372 [PKP1]) + 118118378 [DSP] + jupa/118124080 [JUP].
- The complex of 118104227 [DSG2] + dsc2l indirectly activates gja1b and scn3b group (scn3b, scn1bb, scn2b, scn4ba, scn4bb, 118113446 [SCN1B], si:ch211-225p5.8, 124852293 [SCN1B]).
- The complex of pkp3a group + 118118378 [DSP] + jupa/118124080 [JUP] binds krt98 group (krt98, desmb, 118103672 [KRT1], 118111094 [KRT1], 118123277 [KRT1], 118123283 [KRT1], si:ch211-243g18.2, 118119722 [DES], 118104693 [VIM]).
- jupa/118124080 [JUP] inhibits ctnnb1/118124788 [CTNNB1].
- celsr3/celsr2/celsr1a binds the complex of celsr3/celsr2/celsr1a + 118103239 [VANGL]/118119572 [VANGL].
- fat3a group (fat3a, fat2, fat1a, 118122614 [FAT1_3]) binds rereb/rerea, abi2b group (abi2b, nckap1l, nckap1, cyfip2, cyfip1, brk1, wasf1, 118120114 [ABI2]) and evlb group (evlb, evla, enah, vaspb).
- 118103239 [VANGL]/118119572 [VANGL] activates prickle1b group (prickle1b, prickle2b, prickle1a, prickle3, 118110472 [PRICKLE]).
- wnt5b/wnt5a/wnt11 activates the complex of celsr3/celsr2/celsr1a + fzd9b group.
- The complex of celsr3/celsr2/celsr1a + fzd9b group activates the complex of 118106596 [DVL] + ankrd6b/ankrd6a.
- The complex of 118106596 [DVL] + ankrd6b/ankrd6a activates 118116978 [DAAM].
- The complex of 118106596 [DVL] + ankrd6b/ankrd6a indirectly activates rac1b group.
- 118116978 [DAAM] dissociates from 118110576 [RHOA]/118110812 [RHOA].
- 118110576 [RHOA]/118110812 [RHOA] indirectly activates mapk10 group (mapk10, mapk8b, mapk9, mapk8a).
- rac1b group indirectly activates mapk10 group.

## Genes
- wnt2ba (118105465): wingless-type MMTV integration site family, member 2 [K00182]
- wnt2 (118109565): wingless-type MMTV integration site family, member 2 [K00182]
- 118111528: wingless-type MMTV integration site family, member 2 [K00182]
- wnt3 (118100665): wingless-type MMTV integration site family, member 3 [K00312]
- wnt3a (118117909): wingless-type MMTV integration site family, member 3 [K00312]
- wnt4 (118102260): wingless-type MMTV integration site family, member 4 [K00408]
- wnt4b (118113262): wingless-type MMTV integration site family, member 4 [K00408]
- wnt5b (118101643): wingless-type MMTV integration site family, member 5 [K00444]
- wnt5a (118111405): wingless-type MMTV integration site family, member 5 [K00444]
- wnt6b (118120291): wingless-type MMTV integration site family, member 6 [K00445]
- wnt7ba (118101680): wingless-type MMTV integration site family, member 7 [K00572]
- wnt7aa (118101886): wingless-type MMTV integration site family, member 7 [K00572]
- wnt7bb (118109397): wingless-type MMTV integration site family, member 7 [K00572]
- wnt7ab (118111681): wingless-type MMTV integration site family, member 7 [K00572]
- wnt8b (118119091): protein Wnt-8b [K00714]
- wnt9a (118118144): wingless-type MMTV integration site family, member 9 [K01064]
- wnt9b (118122886): wingless-type MMTV integration site family, member 9 [K01064]
- wnt10b (118111107): wingless-type MMTV integration site family, member 10 [K01357]
- wnt10a (118120569): wingless-type MMTV integration site family, member 10 [K01357]
- wnt11 (118121676): wingless-type MMTV integration site family, member 11 [K01384]
- wnt16 (118101835): wingless-type MMTV integration site family, member 16 [K01558]
- apc2 (118120856): adenomatous polyposis coli protein 2 [K02085]
- apc (118125430): adenomatous polyposis coli protein [K02085]
- ctnnb1 (118113766): catenin beta 1 [K02105]
- 118124788: catenin beta 1 [K02105]
- 118121858: axin 1 [K02157]
- axin1 (118123910): axin 1 [K02157]
- fzd2 (118123628): frizzled 2 [K02235]
- fzd3a (118099818): frizzled 3 [K02329]
- 118113477: frizzled 3 [K02329]
- fzd3b (124852247): frizzled 3 [K02329]
- 118106596: segment polarity protein dishevelled homolog DVL-3-like [K02353]
- fzd4 (118105902): frizzled 4 [K02354]
- fzd8a (118098861): frizzled 5/8 [K02375]
- 118118325: frizzled 5/8 [K02375]
- fzd5 (118120576): frizzled 5/8 [K02375]
- fzd6 (118113953): frizzled 6 [K02376]
- fzd1 (118114066): frizzled 1/7 [K02432]
- 118119825: frizzled 1/7 [K02432]
- nfkb1 (118111826): nuclear factor NF-kappa-B p105 subunit [K02580]
- 118102942: transcription factor 7 isoform X1 [K02620]
- tcf7 (118121778): transcription factor 7 isoform X1 [K02620]
- hrasb (118109904): HRas proto-oncogene, GTPase b [K02833]
- fzd9b (118106441): frizzled 9/10 [K02842]
- fzd10 (118115553): frizzled 9/10 [K02842]
- lrp6 (118101333): low density lipoprotein receptor-related protein 5/6 [K03068]
- lrp5 (118109880): low density lipoprotein receptor-related protein 5/6 [K03068]
- gsk3ba (118119791): glycogen synthase kinase-3 beta isoform X2 [K03083; EC 2.7.11.26]
- wnt1 (118110464): wingless-type MMTV integration site family, member 1 [K03209]
- 118098524: melanoma receptor tyrosine-protein kinase isoform X1 [K04361; EC 2.7.10.1]
- egfra (118117214): epidermal growth factor receptor [K04361; EC 2.7.10.1]
- fgfr1a (118114999): fibroblast growth factor receptor 1-A isoform X1 [K04362; EC 2.7.10.1]
- fgfr1b (118126069): fibroblast growth factor receptor 1b [K04362; EC 2.7.10.1]
- pdgfra (118121006): platelet-derived growth factor receptor alpha [K04363; EC 2.7.10.1]
- raf1a (118111456): raf-1 proto-oncogene, serine/threonine kinase a isoform X1 [K04366; EC 2.7.11.1]
- map2k1 (118109512): dual specificity mitogen-activated protein kinase kinase 1 [K04368; EC 2.7.12.2]
- map2k2a (124854736): dual specificity mitogen-activated protein kinase kinase 2a [K04369; EC 2.7.12.2]
- mapk1 (118114727): mitogen-activated protein kinase 1 [K04371; EC 2.7.11.24]
- mapk3 (118122982): mitogen-activated protein kinase 3 [K04371; EC 2.7.11.24]
- 118123519: axin-2 isoform X1 [K04385]
- 118125190: axin-2 [K04385]
- 118100454: ras-related C3 botulinum toxin substrate 1 [K04392]
- rac1b (118123944): ras-related C3 botulinum toxin substrate 1b [K04392]
- 118104534: cell division control protein 42 homolog isoform X1 [K04393]
- 118110581: cell division control protein 42 homolog isoform X1 [K04393]
- cdc42l (118113252): cell division cycle 42, like [K04393]
- 118124665: cell division control protein 42 homolog [K04393]
- stk3 (118124989): serine/threonine-protein kinase 3 [K04412]
- taok2b (118100411): serine/threonine-protein kinase TAO2 isoform X1 [K04429; EC 2.7.11.1]
- taok1a (118106094): serine/threonine-protein kinase TAO1 [K04429; EC 2.7.11.1]
- taok3a (118114591): serine/threonine-protein kinase TAO3 isoform X1 [K04429; EC 2.7.11.1]
- taok1b (118122424): serine/threonine-protein kinase TAO1 isoform X1 [K04429; EC 2.7.11.1]
- taok2a (118123961): serine/threonine-protein kinase TAO2 isoform X1 [K04429; EC 2.7.11.1]
- taok3b (118125355): serine/threonine-protein kinase TAO3 isoform X1 [K04429; EC 2.7.11.1]
- mapk10 (118098029): mitogen-activated protein kinase 10 isoform X1 [K04440; EC 2.7.11.24]
- mapk8b (118100088): mitogen-activated protein kinase 8 isoform X1 [K04440; EC 2.7.11.24]
- mapk9 (118112070): mitogen-activated protein kinase 9 [K04440; EC 2.7.11.24]
- mapk8a (118118847): mitogen-activated protein kinase 8 isoform X1 [K04440; EC 2.7.11.24]
- mapk11 (118101535): mitogen-activated protein kinase 11 [K04441; EC 2.7.11.24]
- mapk12b (118101536): mitogen-activated protein kinase 12b [K04441; EC 2.7.11.24]
- mapk14b (118104855): mitogen-activated protein kinase 14B isoform X1 [K04441; EC 2.7.11.24]
- mapk12a (118109156): mitogen-activated protein kinase 12 [K04441; EC 2.7.11.24]
- mapk14a (118110753): mitogen-activated protein kinase 14A isoform X1 [K04441; EC 2.7.11.24]
- mapk13 (118111319): mitogen-activated protein kinase 13 [K04441; EC 2.7.11.24]
- zgc:171775 (118111462): STKc_p38 domain-containing protein isoform X1 [K04441; EC 2.7.11.24]
- 118100852: inhibitor of nuclear factor kappa-B kinase subunit alpha [K04467; EC 2.7.11.10]
- 118118677: inhibitor of nuclear factor kappa-B kinase subunit alpha isoform X1 [K04467; EC 2.7.11.10]
- tcf7l1b (118114860): transcription factor 7-like 1-B [K04490]
- tcf7l1a (118126041): transcription factor 7-like 1-A isoform X1 [K04490]
- tcf7l2 (118100785): transcription factor 7-like 2 isoform X1 [K04491]
- lef1 (118123659): lymphoid enhancer-binding factor 1 isoform X1 [K04492]
- 118100302: histone acetyltransferase p300 isoform X1 [K04498; EC 2.3.1.48]
- crebbpa (118120237): CREB-binding protein isoform X1 [K04498; EC 2.3.1.48]
- ep300b (118122980): histone acetyltransferase p300 isoform X1 [K04498; EC 2.3.1.48]
- crebbpb (118123036): CREB binding protein b isoform X1 [K04498; EC 2.3.1.48]
- psen1 (118116313): presenilin 1 [K04505; EC 3.4.23.-]
- 118103239: vang-like protein 1 isoform X1 [K04510]
- 118119572: vang-like protein 1 [K04510]
- prickle1b (118101809): prickle [K04511]
- prickle2b (118104579): prickle [K04511]
- prickle1a (118109238): prickle [K04511]
- 118110472: prickle [K04511]
- prickle3 (118111349): prickle [K04511]
- 118116978: disheveled-associated activator of morphogenesis 1 isoform X1 [K04512]
- 118110576: rho-related GTP-binding protein RhoA-D [K04513]
- 118110812: rho-related GTP-binding protein RhoA-C-like [K04513]
- rock1 (118117622): rho-associated protein kinase 1 isoform X1 [K04514; EC 2.7.11.39]
- psen2 (118121110): presenilin 2 [K04522; EC 3.4.23.-]
- celsr1a (118101473): cadherin EGF LAG seven-pass G-type receptor 1 [K04600]
- celsr2 (118104491): cadherin EGF LAG seven-pass G-type receptor 2 [K04601]
- celsr3 (118111144): cadherin EGF LAG seven-pass G-type receptor 3 [K04602]
- 118099823: NF-kappa-B inhibitor alpha [K04734]
- nfkbiab (118116236): nuclear factor of kappa light polypeptide gene enhancer in B-cells inhibitor, alpha b [K04734]
- rela (118102445): transcription factor p65 isoform X1 [K04735]
- 118113446: voltage-gated sodium channel type I beta [K04845]
- si:ch211-225p5.8 (118113876): voltage-gated sodium channel type I beta [K04845]
- scn1bb (118124386): voltage-gated sodium channel type I beta [K04845]
- 124852293: voltage-gated sodium channel type I beta [K04845]
- scn2b (118106747): voltage-gated sodium channel type II beta [K04846]
- scn3b (118106651): voltage-gated sodium channel type III beta [K04847]
- scn4ba (118106553): voltage-gated sodium channel type IV beta [K04848]
- scn4bb (118121770): voltage-gated sodium channel type IV beta [K04848]
- erbb2 (118100226): receptor tyrosine-protein kinase erbB-2 isoform X1 [K05083; EC 2.7.10.1]
- igf1ra (118109282): insulin-like growth factor 1a receptor [K05087; EC 2.7.10.1]
- igf1rb (118122842): insulin-like growth factor 1b receptor [K05087; EC 2.7.10.1]
- pdgfrb (118112689): platelet-derived growth factor receptor beta [K05089; EC 2.7.10.1]
- 118122120: platelet-derived growth factor receptor beta isoform X1 [K05089; EC 2.7.10.1]
- flt4 (118111966): vascular endothelial growth factor receptor 3 [K05097; EC 2.7.10.1]
- kdr (118121175): vascular endothelial growth factor receptor 2 isoform X1 [K05098; EC 2.7.10.1]
- met (118109571): hepatocyte growth factor receptor [K05099; EC 2.7.10.1]
- ryk (118120901): tyrosine-protein kinase RYK isoform X1 [K05128; EC 2.7.10.1]
- 118103595: gamma-aminobutyric acid receptor subunit alpha-5 [K05175]
- gabra6a (118111904): gamma-aminobutyric acid receptor subunit alpha-6a [K05175]
- gabra4 (118112287): gamma-aminobutyric acid receptor subunit alpha-4 [K05175]
- 118112810: gamma-aminobutyric acid receptor subunit alpha-2 [K05175]
- gabra2a (118115920): gamma-aminobutyric acid receptor subunit alpha-2 [K05175]
- gabra5 (118121507): gamma-aminobutyric acid receptor subunit alpha-5 isoform X1 [K05175]
- gabra1 (118122673): gamma-aminobutyric acid receptor subunit alpha-1 [K05175]
- gabra3 (118122681): gamma-aminobutyric acid receptor subunit alpha-3 isoform X1 [K05175]
- gabra6b (118122691): gamma-aminobutyric acid receptor subunit alpha-6 [K05175]
- 118103594: gamma-aminobutyric acid receptor subunit beta-3 isoform X1 [K05181]
- gabrb2a (118111902): gamma-aminobutyric acid receptor subunit beta-2a [K05181]
- gabrb1 (118116185): gamma-aminobutyric acid receptor subunit beta-1 [K05181]
- gabrb3 (118121506): gamma-aminobutyric acid receptor subunit beta-3 isoform X1 [K05181]
- 118122676: gamma-aminobutyric acid receptor subunit beta-2 [K05181]
- gabrd (118111433): gamma-aminobutyric acid receptor subunit delta isoform X1 [K05184]
- 118103137: gamma-aminobutyric acid receptor subunit gamma-3 [K05186]
- gabrg1 (118115897): gamma-aminobutyric acid receptor subunit gamma-1 [K05186]
- 118120613: gamma-aminobutyric acid receptor subunit gamma-3 [K05186]
- gabrg2 (118122645): gamma-aminobutyric acid receptor subunit gamma-2 isoform X1 [K05186]
- 118112461: gamma-aminobutyric acid receptor subunit pi isoform X2 [K05189]
- gabrzb (118119520): gamma-aminobutyric acid receptor subunit pi [K05189]
- 118098273: LOW QUALITY PROTEIN: gamma-aminobutyric acid receptor subunit rho-3 [K05190]
- 118099097: gamma-aminobutyric acid receptor subunit rho-1 isoform X1 [K05190]
- 118099947: gamma-aminobutyric acid receptor subunit rho-2 isoform X1 [K05190]
- 118115877: gamma-aminobutyric acid receptor subunit rho-1 isoform X1 [K05190]
- gabrr3a (118122655): gamma-aminobutyric acid receptor subunit rho-3a [K05190]
- gabrb4 (118122700): gamma-aminobutyric acid receptor subunit beta-4 isoform X1 [K05192]
- rereb (118105383): arginine-glutamic acid dipeptide repeats protein isoform X1 [K05628]
- rerea (118111098): arginine-glutamic acid dipeptide repeats protein isoform X1 [K05628]
- 118109098: B-cadherin-like [K05689]
- 118118848: LOW QUALITY PROTEIN: cadherin-1 [K05689]
- 124851067: B-cadherin-like isoform X1 [K05689]
- 118112073: catenin (cadherin-associated protein), delta 1 [K05690]
- ctnnd1 (118125001): catenin (cadherin-associated protein), delta 1 [K05690]
- ctnna1 (118112651): catenin alpha [K05691]
- ctnna2 (118125800): catenin alpha [K05691]
- 118114725: LOW QUALITY PROTEIN: actin, cytoplasmic [K05692]
- 118114726: actin, cytoplasmic [K05692]
- actb1 (118119294): actin, cytoplasmic 1 [K05692]
- actb2 (118124030): actin, cytoplasmic 2 [K05692]
- 124851089: actin, cytoplasmic [K05692]
- actn4 (118105822): actinin alpha 1/4 [K05699]
- actn1 (118116112): actinin alpha 1/4 [K05699]
- 118118985: vinculin isoform X1 [K05700]
- tjp1b (118110064): tight junction protein 1 [K05701]
- tjp1a (118116632): tight junction protein 1 [K05701]
- afdna (118099103): afadin [K05702]
- 118116601: afadin [K05702]
- 118113315: focal adhesion kinase 1 isoform X1 [K05725; EC 2.7.10.2]
- ptk2aa (118124380): protein tyrosine kinase 2aa isoform X1 [K05725; EC 2.7.10.2]
- arhgap35a (118105733): glucocorticoid receptor DNA-binding factor 1 [K05732]
- arhgap35b (118121742): glucocorticoid receptor DNA-binding factor 1 [K05732]
- enah (118099150): enabled [K05746]
- cyfip2 (118112685): cytoplasmic FMR1 interacting protein [K05749]
- cyfip1 (118120863): cytoplasmic FMR1 interacting protein [K05749]
- nckap1l (118105293): NCK-associated protein 1 [K05750]
- nckap1 (118118561): NCK-associated protein 1 [K05750]
- abi2b (118103418): abl interactor 2 [K05751]
- 118120114: abl interactor 2 [K05751]
- brk1 (118105009): chromosome 3 open reading frame 10 [K05752]
- wasf1 (118099472): WAS protein family, member 1 [K05753]
- 118118069: actin related protein 2/3 complex, subunit 5 [K05754]
- arpc5b (118120785): actin related protein 2/3 complex, subunit 5 [K05754]
- arpc4 (118104454): actin related protein 2/3 complex, subunit 4 [K05755]
- 118105126: actin related protein 2/3 complex, subunit 4 [K05755]
- arpc3 (118125804): actin related protein 2/3 complex, subunit 3 [K05756]
- arpc1b (118120461): actin related protein 2/3 complex, subunit 1A/1B [K05757]
- arpc1a (118120466): actin related protein 2/3 complex, subunit 1A/1B [K05757]
- zgc:86896 (118123201): actin related protein 2/3 complex, subunit 1A/1B [K05757]
- arpc2 (118103574): actin related protein 2/3 complex, subunit 2 [K05758]
- ptk2bb (118099834): protein tyrosine kinase 2 beta, b isoform X1 [K05871; EC 2.7.10.2]
- 118103620: protein-tyrosine kinase 2-beta [K05871; EC 2.7.10.2]
- pals1b (118099914): MAGUK p55 subfamily member 5 [K06091]
- pals1a (118116528): MAGUK p55 subfamily member 5 [K06091]
- si:dkey-92j12.5 (118100367): multiple PDZ domain protein [K06095]
- 118102438: multiple PDZ domain protein [K06095]
- 118118354: angiomotin like [K06104]
- amotl2a (118121195): angiomotin like [K06104]
- psenen (118113609): presenilin enhancer 2 [K06170]
- ncstn (118117625): nicastrin [K06171]
- aph1b (118111517): gamma-secretase subunit APH-1 [K06172]
- 118099407: serine/threonine-protein phosphatase PP1-beta catalytic subunit [K06269; EC 3.1.3.16]
- 118100486: serine/threonine-protein phosphatase alpha-2 isoform isoform X1 [K06269; EC 3.1.3.16]
- 118102789: serine/threonine-protein phosphatase PP1-beta catalytic subunit [K06269; EC 3.1.3.16]
- ppp1cc (118114879): serine/threonine-protein phosphatase PP1-gamma catalytic subunit A [K06269; EC 3.1.3.16]
- 118116488: serine/threonine-protein phosphatase PP1-beta catalytic subunit [K06269; EC 3.1.3.16]
- ppp1caa (118123457): protein phosphatase 1, catalytic subunit, alpha isozyme a [K06269; EC 3.1.3.16]
- vaspb (118106446): vasodilator-stimulated phosphoprotein [K06274]
- cdh5 (118119473): cadherin 5, type 2, VE-cadherin [K06533]
- ywhae1 (118106034): 14-3-3 protein epsilon [K06630]
- 118121876: 14-3-3 protein epsilon [K06630]
- mob1a (118115143): MOB kinase activator 1 [K06685]
- 118125694: MOB kinase activator 1 [K06685]
- adam10a (118106022): disintegrin and metalloproteinase domain-containing protein 10 [K06704; EC 3.4.24.81]
- 118109680: disintegrin and metalloproteinase domain-containing protein 10 [K06704; EC 3.4.24.81]
- si:ch1073-396h14.1 (118121612): disintegrin and metalloproteinase domain-containing protein 10 isoform X1 [K06704; EC 3.4.24.81]
- cdh2 (118117608): cadherin-2 [K06736]
- cdh4 (118105257): cadherin 4, type 1, R-cadherin [K06797]
- 118110790: cadherin 4, type 1, R-cadherin [K06797]
- cdh7a (118098752): cadherin 7, type 2 [K06799]
- cdh10a (118098733): cadherin 10, type 2, T2-cadherin [K06802]
- cdh11 (118119472): cadherin 11, type 2, OB-cadherin [K06803]
- 118098835: cadherin 20, type 2 [K06807]
- cdh13 (118109005): cadherin-13 [K06808]
- cdh15 (118105313): cadherin 15, M-cadherin [K06809]
- cdh16 (118113228): cadherin 16, KSP-cadherin [K06810]
- cdh17 (118113644): cadherin 17, LI cadherin [K06811]
- 118102254: cadherin 22 [K06812]
- cdh23 (118119027): cadherin 23 [K06813]
- ikbkb (118114623): inhibitor of nuclear factor kappa-B kinase subunit beta isoform X1 [K07209; EC 2.7.11.10]
- ikbkg (118110546): NF-kappa-B essential modulator isoform X1 [K07210]
- gja1b (118099623): gap junction alpha-1 protein [K07372]
- 118104227: desmoglein-2-like [K07597]
- dsc2l (118117609): desmocollin 2 [K07601]
- 118103672: keratin, type I cytoskeletal 18 [K07604]
- 118111094: keratin, type I cytoskeletal 18 [K07604]
- krt98 (118122859): keratin 98 [K07604]
- 118123277: keratin, type I cytoskeletal 13 [K07604]
- 118123283: keratin, type I cytoskeletal 13 [K07604]
- si:ch211-243g18.2 (118125418): keratin, type I cytoskeletal 18 isoform X1 [K07604]
- 118104693: desmin-like [K07606]
- desmb (118103471): desmin [K07610]
- 118119722: desmin [K07610]
- kras (118109259): GTPase KRas isoform X1 [K07827]
- zgc:55558 (118123859): GTPase KRas isoform X1 [K07827]
- rras2 (118104419): ras-related protein R-Ras2 [K07830]
- mrasa (118119875): ras-related protein M-Ras [K07831]
- rac2 (118124698): ras-related C3 botulinum toxin substrate 2 [K07860]
- 118100767: ras-related C3 botulinum toxin substrate 3 isoform X1 [K07861]
- rac3a (118123199): ras-related C3 botulinum toxin substrate 3a [K07861]
- lats1 (118099122): serine/threonine-protein kinase LATS1 isoform X1 [K08791; EC 2.7.11.1]
- lats2 (118119742): serine/threonine-protein kinase LATS2 [K08791; EC 2.7.11.1]
- csnk1a1 (118112210): casein kinase I isoform X1 [K08957; EC 2.7.11.1]
- tead3b (118105153): TEA domain family member 3 b isoform X1 [K09448]
- tead1b (118105490): transcriptional enhancer factor TEF-1 isoform X2 [K09448]
- 118109394: transcriptional enhancer factor TEF-3 isoform X1 [K09448]
- tead1a (118110028): transcriptional enhancer factor TEF-1a [K09448]
- tead3a (118110632): transcriptional enhancer factor TEF-5 [K09448]
- jupa (118100806): junction plakoglobin [K10056]
- 118124080: junction plakoglobin [K10056]
- myo1d (118100915): unconventional myosin-Id [K10356]
- 118105802: unconventional myosin-Ic isoform X1 [K10356]
- myo1ea (118105854): unconventional myosin-Ie isoform X1 [K10356]
- myo1eb (118113815): myosin IEb [K10356]
- myo1ha (118114868): unconventional myosin-Ih [K10356]
- myo1b (118120094): unconventional myosin-Ib isoform X1 [K10356]
- myo1f (118121371): unconventional myosin-If [K10356]
- 118121743: unconventional myosin-Ic [K10356]
- myo1g (118125113): unconventional myosin-Ig [K10356]
- myo1hb (118125531): unconventional myosin-Ih [K10356]
- myo7aa (118106574): myosin VIIa [K10359]
- myo7ab (118122594): myosin VIIa [K10359]
- 118116763: formin 1 [K10367]
- 118118378: desmoplakin [K10381]
- 118105372: plakophilin-1 [K10387]
- pkp1a (118111389): plakophilin-1 [K10387]
- pkp2 (118101269): plakophilin 2 [K12642]
- erbin (118126005): erbb2-interacting protein [K12796]
- 118100872: protein phosphatase 1 regulatory subunit 1B [K15494]
- ppp1r1b (118123699): protein phosphatase 1 regulatory subunit 1B [K15494]
- ywhag2 (118106159): 14-3-3 protein gamma/eta [K16198]
- ywhag1 (118121820): 14-3-3 protein gamma/eta [K16198]
- 118112000: protocadherin alpha-C2 isoform X2 [K16493]
- 118122524: protocadherin alpha-C2 isoform X1 [K16493]
- pcdh7b (118102795): protocadherin delta 1 [K16498]
- pcdh20 (118111313): protocadherin delta 1 [K16498]
- pcdh20l (118111912): protocadherin delta 1 [K16498]
- 118112310: protocadherin delta 1 [K16498]
- pcdh11 (118112631): protocadherin delta 1 [K16498]
- 118113167: protocadherin delta 1 [K16498]
- pcdh1a (118121728): protocadherin delta 1 [K16498]
- pcdh7a (118125409): protocadherin delta 1 [K16498]
- pcdh17 (118108684): protocadherin 12/17/18, delta 2 [K16499]
- pcdh12 (118112337): protocadherin 12/17/18, delta 2 [K16499]
- pcdh18b (118112423): protocadherin 12/17/18, delta 2 [K16499]
- pcdh19 (118112468): protocadherin 12/17/18, delta 2 [K16499, K28837]
- si:ch73-233f7.1 (118112786): protocadherin 12/17/18, delta 2 [K16499]
- pcdh10b (118112795): protocadherin 12/17/18, delta 2 [K16499]
- 118117272: protocadherin 12/17/18, delta 2 [K16499]
- 118119628: protocadherin 12/17/18, delta 2 [K16499]
- pcdh8.1 (118119687): protocadherin 12/17/18, delta 2 [K16499]
- pcdh8.2 (118120097): protocadherin 12/17/18, delta 2 [K16499]
- 118121682: protocadherin 12/17/18, delta 2 [K16499]
- pcdh10a (118123481): protocadherin 12/17/18, delta 2 [K16499]
- pcdh18a (118125126): protocadherin 12/17/18, delta 2 [K16499]
- fat3a (118105850): protocadherin Fat 1/3 [K16506]
- fat2 (118111810): protocadherin Fat 1/3 [K16506]
- fat1a (118116820): protocadherin Fat 1/3 [K16506]
- 118122614: protocadherin Fat 1/3 [K16506]
- 118106125: protocadherin-16/23 [K16507]
- dchs1b (118122150): protocadherin-16/23 [K16507]
- dchs2 (118123744): protocadherin-16/23 [K16507]
- ajuba (118102824): LIM domain-containing protein ajuba [K16682]
- 118111253: Wilms tumor protein 1-interacting protein homolog [K16682]
- 118113770: LIM domain-containing protein 1 isoform X1 [K16682]
- nf2b (118122222): merlin [K16684]
- nf2a (124852498): merlin [K16684]
- wwc1 (118122324): protein KIBRA [K16685]
- sav1 (118116566): scaffold protein salvador [K16686]
- yap1 (118105837): transcriptional coactivator YAP1 [K16687]
- 118122603: transcriptional coactivator YAP1 [K16687]
- zgc:101810 (118102771): actin-related protein 2 [K17260]
- 118118826: actin-related protein 2 [K17260]
- 118099269: rho-associated protein kinase 2 isoform X1 [K17388; EC 2.7.11.39]
- rock2a (118116262): rho-associated protein kinase 2 isoform X1 [K17388; EC 2.7.11.39]
- shoc2 (118116667): leucine-rich repeat protein SHOC2 [K19613]
- ankrd6b (118099159): ankyrin repeat domain-containing protein 6b isoform X1 [K21435]
- ankrd6a (118115971): ankyrin repeat domain-containing protein 6 isoform X1 [K21435]
- ush1c (118110046): harmonin [K21877]
- 118100162: Usher syndrome type-1G protein [K21878]
- ush1ga (118122871): Usher syndrome type-1G protein [K21878]
- 118107183: transmembrane channel-like protein 3 [K21988]
- tmc4 (118114011): transmembrane channel-like protein 7 [K21988]
- tmc1 (118115224): transmembrane channel-like protein 1 isoform X1 [K21988]
- tmc2b (118115655): transmembrane channel-like protein 2-B [K21988]
- tmc5 (118116930): transmembrane channel-like protein 5 [K21988]
- tmc6a (118123083): transmembrane channel-like protein 6 isoform X1 [K21988]
- tmc6b (118123521): transmembrane channel-like protein 6b [K21988]
- tmc8 (118125357): transmembrane channel-like protein 7 isoform X1 [K21988]
- tmc2a (118125910): transmembrane channel-like protein 2-A [K21988]
- cdh27 (118105422): cadherin 26 [K22658]
- cdh26.1 (118111390): cadherin 26 [K22658]
- 118104451: LIM domain and actin-binding protein 1 [K23026]
- lima1a (118111234): LIM domain and actin-binding protein 1 [K23026]
- evlb (118099059): Ena/VASP-like protein [K23487]
- evla (118116305): Ena/VASP-like protein [K23487]
- ctnnd2a (118098898): catenin delta-2 [K23491]
- ctnnd2b (118118270): catenin delta-2 [K23491]
- 118100577: calcium and integrin-binding protein 2 [K23837]
- cib2 (118110172): calcium and integrin-binding protein 2 [K23837]
- lhfpl3 (118101329): LHFPL tetraspan subfamily member 3 protein [K23893]
- lhfpl5a (118104880): LHFPL tetraspan subfamily member 5 protein [K23893]
- lhfpl4a (118104902): LHFPL tetraspan subfamily member 4 protein [K23893]
- 118105826: LHFPL tetraspan subfamily member 6 protein [K23893]
- 118108991: LHFPL tetraspan subfamily member 3 protein [K23893]
- 118110422: LHFPL tetraspan subfamily member 4 protein [K23893]
- lhfpl5b (118110970): LHFPL tetraspan subfamily member 5b [K23893]
- lhfpl4b (118111196): LHFPL tetraspan subfamily member 3 protein isoform X2 [K23893]
- 118115630: LHFPL tetraspan subfamily member 2a protein [K23893]
- lhfpl2a (118125527): LHFPL tetraspan subfamily member 2a protein [K23893]
- tmie (118117387): transmembrane inner ear expressed protein [K23907]
- pkp3a (118109463): plakophilin 3 [K28841]
- 118111039: plakophilin 3 [K28841]
